Organism: Streptomyces venezuelae. Proteins placed by automatic annotation (unreviewed entries).

Sub-pathway: S-adenosyl-L-methionine from L-methionine
Step 1 of 1: methionine adenosyltransferase (EC 2.5.1.6). Genes: metK (DEJ47_00605, A0A5P2B7I9), metK (DEJ47_05820, A0A5P2BA15)
  L-methionine + ATP + H2O = S-adenosyl-L-methionine + phosphate + diphosphate [RHEA:21080]

Pathway: S-adenosyl-L-methionine biosynthesis (amino-acid biosynthesis) in Streptomyces venezuelae.
